# Pentose and glucuronate interconversions - Candidatus Reidiella endopervernicosa
KEGG pathway rev00040
Organism: Candidatus Reidiella endopervernicosa (Prokaryotes > Bacteria > other Gammaproteobacteria > Reidiella)
Genes are placed on KEGG's reference pathway by orthology. The organism may not use every step.
Class: Metabolism > Carbohydrate metabolism

Reactions
UDP-glucose <=> UDP-glucuronate. UDP-glucose + H2O + 2 NAD+ <=> UDP-glucuronate + 2 NADH + 2 H+ (R00286, EC 1.1.1.22). Catalysed by UDPglucose 6-dehydrogenase: HUE57_07045.
D-Glucose 1-phosphate => UDP-glucose. UTP + D-Glucose 1-phosphate <=> Diphosphate + UDP-glucose (R00289, EC 2.7.7.9). Catalysed by UTP--glucose-1-phosphate uridylyltransferase: galU (HUE57_09055).
D-Ribulose 5-phosphate <=> D-Xylulose 5-phosphate (R01529, EC 5.1.3.1). Catalysed by ribulose-phosphate 3-epimerase: rpe (HUE57_18475).
D-Ribulose <=> D-Ribulose 5-phosphate. ATP + D-Ribulose <=> ADP + D-Ribulose 5-phosphate (R01526, EC 2.7.1.47). Catalysed by D-ribulokinase: HUE57_10135.
D-Ribulose 1-phosphate <=> Glycerone phosphate + Glycolaldehyde (R12696, EC 4.1.2.17). Catalysed by L-fuculose-phosphate aldolase: HUE57_06855.
